chorismate biosynthesis I

Organism: Micromonas pusilla CCMP1545
Source: MpusillaCyc enzyme list, placed on PMN pathways by enzyme name (computationally predicted pathway/genome database)

Reaction steps:
[3-dehydroquinate biosynthesis I]
1. phosphoenolpyruvate + D-erythrose 4-phosphate + H2O => 3-deoxy-D-arabino-heptulosonate 7-phosphate + phosphate (EC 2.5.1.54; DAHPSYN-RXN)
   enzyme: 3-deoxy-7-phosphoheptulonate synthase, encoded by FGENESH2_KG.C_110040
2. 3-deoxy-D-arabino-heptulosonate 7-phosphate => 3-dehydroquinate + phosphate (EC 4.2.3.4; 3-DEHYDROQUINATE-SYNTHASE-RXN)
   enzyme: 3-dehydroquinate synthase, encoded by E_GW1.2.884.1
[chorismate biosynthesis from 3-dehydroquinate]
3. 3-dehydroquinate => H2O + 3-dehydroshikimate (EC 4.2.1.10; 3-DEHYDROQUINATE-DEHYDRATASE-RXN)
   no enzyme is linked to this step in the database
4. H+ + 3-dehydroshikimate + NADPH => shikimate + NADP+ (EC 1.1.1.25; SHIKIMATE-5-DEHYDROGENASE-RXN)
   enzyme: shikimate dehydrogenase, encoded by PM.1_112
5. shikimate + ATP => H+ + shikimate 3-phosphate + ADP (EC 2.7.1.71; SHIKIMATE-KINASE-RXN)
   enzyme: shikimate kinase, encoded by E_GW1.16.617.1, MICPUC2.GW1.15.312.1
6. shikimate 3-phosphate + phosphoenolpyruvate => 5-enolpyruvoyl-shikimate 3-phosphate + phosphate (EC 2.5.1.19; 2.5.1.19-RXN)
   enzyme: 3-phosphoshikimate 1-carboxyvinyltransferase, encoded by PM.7_60
7. 5-enolpyruvoyl-shikimate 3-phosphate => phosphate + chorismate (EC 4.2.3.5; CHORISMATE-SYNTHASE-RXN)
   enzyme: chorismate synthase, encoded by GENEWISE1PLUS.C_3_T40090

Genes (7): FGENESH2_KG.C_110040, E_GW1.2.884.1, PM.1_112, E_GW1.16.617.1, MICPUC2.GW1.15.312.1, PM.7_60, GENEWISE1PLUS.C_3_T40090

Identifier: ARO-PWY
Synonyms: aromatic amino acid biosynthesis; shikimate pathway
Pathway class: Chorismate Biosynthesis
Sub-pathways: chorismate biosynthesis from 3-dehydroquinate; 3-dehydroquinate biosynthesis I
Linked pathways: D-erythrose 4-phosphate -> pentose phosphate pathway (non-oxidative branch)
Evidence in the reference record: computational

Summary (from the reference record of this pathway):
Chorismate is an important intermediate that leads to the biosyntrhesis of several essential metabolites, including the aromatic amino acids L-phenylalanine, L-tyrosine and L-tryptophan, vitamins E and K, ubiquinone and certain siderophores [PMID 4200844, 2279393]. In this pathway, which is often referred to as the shikimate pathway, chorismate is synthesized from the central metabolite D-erythrose 4-phosphate. The pathway is found in prokaryotes (mostly bacteria) and several eukaryotes, including ascomycete fungi, apicomplexans, plants and algae [PMID 16963634]. The presence of the pathway in many parasites and pathogens, but not in metazoa, makes it a prime drug target [PMID 17348836]. The broad-spectrum systemic herbicide glyphosate, which is used to kill weeds (known best under the tradename Roundup) is an inhibitor of the enzyme 5-enolpyruvylshikimate-3-phosphate synthase (EC 2.5.1.19), which catalyzes a reaction in the pathway (the condensation of shikimate 3-phosphate and phosphoenolpyruvate to form 5-enolpyruvoyl-shikimate 3-phosphate). The organization and structure of the shikimate pathway enzymes varies between taxonomic groups [PMID 2824247], with a differential distribution of fused genes. In most prokaryotes the seven shikimate pathway enzymes are encoded as separate polypeptides. The plant enzymes (which are nucleus encoded, but assumed to function within the plastid) are also encoded as separate polypeptides, with the exception of AroD and AroE that have fused to a single bifunctional polypeptide. In contrast, all fungi, as well as the apicomplexan Toxoplasma gondii, possess a pentafunctional supergene which includes conserved domains homologous to the genes (in fusion order) AroB, AroA, AroL/K, AroD, and AroE [PMID 2825635, 14711585]. In Escherichia coli, the first reaction in the pathway is catalyzed by three separate enzymes, each of which is subject to feedback inhibition by one of the three amino acids that are synthesized from chorismate - L-phenylalanine, L-tyrosine and L-tryptophan. The enzyme subject to regulation by tryptophan (encoded by aroH) cannot be inhibited more than 60 percent, ensuring that sufficient enzymatic activity is present to permit synthesis of the other four metabolites synthesized from chorismate even in the presence of all three amino acids.
